A KEGG organism pathway
Organism: Pan paniscus (bonobo) (Eukaryotes > Animals > Mammals > Primates)
The steps and any description are KEGG's general ones. This genome's genes are matched to them by orthology.

Interactions and regulation (reference wiring, genes placed by orthology):
  100970186 [IGH] group (100970186 [IGH], 100979030 [IGH], 100983622 [IGH], 100989153 [IGH], 103785315 [IGH], 103785316 [IGH], 117975722 [IGH], 117975725 [IGH]) activates the complex of C1S + C1QA/C1QB/C1QC + C1R.
  The complex of C1S + C1QA/C1QB/C1QC + C1R activates the complex of C4B/C4A + C2.
  The complex of C4B/C4A + C2 activates C3.
  CD80/CD86 activates CD28.
  100967376 [MHC2] group (100967376 [MHC2], 100967723 [MHC2], MHC-DMB, 100968989 [MHC2], 100970847 [MHC2], 100972641 [MHC2], 100972994 [MHC2], 100973583 [MHC2], 100979649 [MHC2], 100986750 [MHC2], 100987081 [MHC2], 100987433 [MHC2], 100993508 [MHC2], 100993847 [MHC2], 100994561 [MHC2], 100995226 [MHC2], 100995577 [MHC2], 134730587 [MHC2]) activates 100975083 [TRBV] group (100975083 [TRBV], 100982662 [TRBV], 100983000 [TRBV], 100985012 [TRBV], 100988045 [TRBV], 100988366 [TRBV], 100995080 [TRBV]).
  CD40LG activates CD40.
  100970186 [IGH] group activates FCGR1A group (FCGR1A, FCGR2A, FCGR3A, 129397763 [FCGR3]).

Genes:
  CTSG (100986490): cathepsin G [K01319; EC 3.4.21.20]
  ELANE (100969272): neutrophil elastase isoform X1 [K01327; EC 3.4.21.37]
  C1R (100991297): complement C1r subcomponent [K01330; EC 3.4.21.41]
  C1S (100991971): complement C1s subcomponent [K01331; EC 3.4.21.42]
  C2 (103783827): complement C2 isoform X1 [K01332; EC 3.4.21.43]
  TNF (100977674): tumor necrosis factor [K03156]
  CD40 (100974274): tumor necrosis factor receptor superfamily member 5 isoform X2 [K03160]
  CD40LG (100975410): CD40 ligand [K03161]
  C1QA (100993798): complement C1q subcomponent subunit A [K03986]
  C1QB (100994127): complement C1q subcomponent subunit B [K03987]
  C1QC (112440503): complement C1q subcomponent subunit C [K03988]
  C4B (100988452): complement C4-B [K03989]
  C4A (117980567): complement C4-A [K03989]
  C3 (100982432): complement C3 [K03990]
  C5 (100986224): complement C5 isoform X1 [K03994]
  C6 (100978093): complement component C6 [K03995]
  C7 (100977761): complement component C7 [K03996]
  C8A (100976288): complement component C8 alpha chain [K03997]
  C8B (100976626): complement component C8 beta chain isoform X1 [K03998]
  C8G (100982752): complement component C8 gamma chain isoform X2 [K03999]
  C9 (100974282): complement component C9 [K04000]
  IFNG (100991779): interferon gamma [K04687]
  GRIN2A (100977852): glutamate receptor ionotropic, NMDA 2A isoform X2 [K05209]
  GRIN2B (100974219): glutamate receptor ionotropic, NMDA 2B [K05210]
  CD80 (100967832): T-lymphocyte activation antigen CD80 [K05412]
  CD86 (100981251): T-lymphocyte activation antigen CD86 isoform X1 [K05413]
  IL10 (100990760): interleukin-10 isoform X1 [K05443]
  ACTN1 (100979183): alpha-actinin-1 isoform X3 [K05699]
  ACTN4 (100981951): alpha-actinin-4 isoform X5 [K05699]
  FCGR3A (100975908): low affinity immunoglobulin gamma Fc region receptor III-A isoform X1 [K06463]
  129397763: low affinity immunoglobulin gamma Fc region receptor III-B [K06463]
  CD28 (100992093): T-cell-specific surface glycoprotein CD28 isoform X2 [K06470]
  FCGR2A (100991644): low affinity immunoglobulin gamma Fc region receptor II-a isoform X1 [K06472]
  FCGR1A (100984157): high affinity immunoglobulin gamma Fc receptor I isoform X2 [K06498]
  100967376: RLA class II histocompatibility antigen, DP alpha-1 chain-like [K06752]
  100967723: HLA class II histocompatibility antigen, DO alpha chain isoform X3 [K06752]
  MHC-DMB (100968410): HLA class II histocompatibility antigen, DM beta chain isoform X1 [K06752]
  100968989: HLA class II histocompatibility antigen, DM alpha chain isoform X3 [K06752]
  100970847: HLA class II histocompatibility antigen, DO beta chain [K06752]
  100972641: HLA class II histocompatibility antigen, DQ beta 2 chain isoform X3 [K06752]
  100972994: HLA class II histocompatibility antigen, DQ beta 1 chain isoform X2 [K06752]
  100973583: HLA class II histocompatibility antigen, DQ alpha 2 chain [K06752]
  100979649: HLA class II histocompatibility antigen, DQ alpha 1 chain [K06752]
  100986750: HLA class II histocompatibility antigen, DRB1 beta chain [K06752]
  100987081: HLA class II histocompatibility antigen, DR alpha chain [K06752]
  100987433: HLA class II histocompatibility antigen, DRB1-10 beta chain-like [K06752]
  100993508: HLA class II histocompatibility antigen, DQ alpha 1 chain [K06752]
  100993847: HLA class II histocompatibility antigen, DQ beta 1 chain-like [K06752]
  100994561: HLA class II histocompatibility antigen, DP beta 1 chain-like isoform X1 [K06752]
  100995226: HLA class II histocompatibility antigen, DP beta 1 chain [K06752]
  100995577: HLA class II histocompatibility antigen, DP alpha 1 chain isoform X1 [K06752]
  134730587: HLA class II histocompatibility antigen, DR beta 5 chain [K06752]
  100970186: putative V-set and immunoglobulin domain-containing-like protein IGHV4OR15-8 [K06856]
  100979030: putative V-set and immunoglobulin domain-containing-like protein IGHV1OR21-1 [K06856]
  100983622: Ig heavy chain Mem5-like [K06856]
  100989153: putative V-set and immunoglobulin domain-containing-like protein IGHV4OR15-8 [K06856]
  103785315: putative V-set and immunoglobulin domain-containing-like protein IGHV4OR15-8 [K06856]
  103785316: putative V-set and immunoglobulin domain-containing-like protein IGHV4OR15-8 [K06856]
  117975722: uncharacterized protein LOC117975722 [K06856]
  117975725: uncharacterized protein LOC117975725 [K06856]
  TRIM21 (100980445): E3 ubiquitin-protein ligase TRIM21 [K10651; EC 2.3.2.27]
  100975083: uncharacterized LOC100975083 [K10785]
  100982662: uncharacterized LOC100982662 [K10785]
  100983000: uncharacterized LOC100983000 [K10785]
  100985012: uncharacterized LOC100985012 [K10785]
  100988045: uncharacterized LOC100988045 [K10785]
  100988366: uncharacterized LOC100988366 [K10785]
  100995080: uncharacterized protein LOC100995080 [K10785]
  SNRPB (100995656): small nuclear ribonucleoprotein-associated proteins B and B' isoform X1 [K11086]
  SNRPD1 (100977231): small nuclear ribonucleoprotein Sm D1 [K11087]
  100977989: small nuclear ribonucleoprotein Sm D1-like [K11087]
  103783928: small nuclear ribonucleoprotein Sm D1-like [K11087]
  SNRPD3 (100968736): small nuclear ribonucleoprotein Sm D3 [K11088]
  RO60 (100968494): 60 kDa SS-A/Ro ribonucleoprotein [K11089]
  SSB (100978413): lupus La protein [K11090]
  100973544: histone H2A type 2-A [K11251]
  MACROH2A2 (100974647): core histone macro-H2A.2 [K11251]
  100974651: histone H2A.V-like isoform X1 [K11251]
  H2AZ2 (100974682): histone H2A.V isoform X2 [K11251]
  MACROH2A1 (100974858): core histone macro-H2A.1 isoform X1 [K11251]
  H2AZ1 (100974973): histone H2A.Z [K11251]
  H2AC25 (100975117): histone H2A type 3 [K11251]
  H2AJ (100976242): histone H2A.J [K11251]
  H2AC1 (100978953): histone H2A type 1-A [K11251]
  100980195: histone H2A type 1-B [K11251]
  H2AC11 (100982169): histone H2A type 1 [K11251]
  100982497: histone H2A type 1-H [K11251]
  100984913: histone H2A-Bbd type 2/3 [K11251]
  100985121: histone H2A type 1-H-like [K11251]
  100985779: histone H2A type 2-B [K11251]
  100986643: histone H2A type 1 [K11251]
  100988670: histone H2A type 1 [K11251]
  H2AC17 (100989678): histone H2A type 1 [K11251]
  100990022: histone H2A type 1-J [K11251]
  H2AC6 (100990167): histone H2A type 1-C [K11251]
  H2AC4 (100992550): histone H2A type 1-B [K11251]
  H2AB1 (100992822): histone H2A-Bbd type 2/3 [K11251]
  H2AX (100994157): uncharacterized protein LOC100994157 isoform X1 [K11251]
  103783475: histone H2A type 1 [K11251]
  103784359: histone H2A type 2-A [K11251]
  H2AC20 (103785886): histone H2A type 2-C [K11251]
  H2AC7 (112440133): histone H2A type 1-H isoform X1 [K11251]
  H2AB2 (117977735): histone H2A-Bbd type 2/3 [K11251]
  117981575: histone H2A.Z-like [K11251]
  H2AL3 (129395263): histone H2A-like 3 [K11251]
  H2BW1 (100969533): histone H2B type W-T [K11252]
  100975457: histone H2B type 3-B [K11252]
  100975795: H2B.U histone 2-like [K11252]
  100977261: histone H2B type 1-C/E/F/G/I [K11252]
  H2BC1 (100979289): histone H2B type 1-A [K11252]
  100979499: histone H2B type 1-H [K11252]
  100979846: histone H2B type 1-C/E/F/G/I [K11252]
  100981154: histone H2B type 1-K [K11252]
  100981494: histone H2B type 1-J [K11252]
  100981885: histone H2B type 1-C/E/F/G/I [K11252]
  H1-4 (100982552): histone H2B type 1-M [K11252]
  H2BC18 (100984497): histone H2B type 2-F isoform X4 [K11252]
  H2BC21 (100985433): histone H2B type 2-E [K11252]
  100985450: histone H2B type 1-C/E/F/G/I [K11252]
  100985638: histone H2B type 1-N isoform X1 [K11252]
  100986973: histone H2B type 1-F/J/L [K11252]
  H2BC17 (100987642): histone H2B type 1-O [K11252]
  100988594: LOW QUALITY PROTEIN: histone H2B type F-M [K11252]
  100988917: histone H2B type W-T-like [K11252]
  100989331: histone H2B type 1-M [K11252]
  H2BC4 (100989841): histone H2B type 1-C/E/F/G/I [K11252]
  H2BC3 (100992900): histone H2B type 1-B [K11252]
  H2BK1 (103785481): histone H2B type 2-K1 [K11252]
  H2BC26 (130540440): histone H2B type 3-B [K11252]
  134730579: histone H2B type 1-M [K11252]
  H3-3A (100970414): histone H3.3A [K11253]
  H3-4 (100974795): histone H3.1t [K11253]
  H3-5 (100976209): LOW QUALITY PROTEIN: histone H3.3A [K11253]
  100978834: histone H3.3A-like [K11253]
  100982184: histone H3.3A-like [K11253]
  100983097: histone H3.3A-like [K11253]
  100985978: histone H3.1 [K11253]
  100986301: histone H3.1-like [K11253]
  H3-3B (100988671): histone H3.3A [K11253]
  100990354: histone H3.1-like [K11253]
  H3C2 (100991861): histone H3.1 [K11253]
  100992611: histone H3.3A-like [K11253]
  103784296: histone H3.1 [K11253]
  103784504: histone H3.1-like [K11253]
  112436704: histone H3.Y [K11253]
  117980225: histone H3.X [K11253]
  117980226: histone H3.Y [K11253]
  117980349: histone H3 [K11253]
  129397736: histone H3.X [K11253]
  129397739: histone H3.Y [K11253]
  H3C4 (129397928): histone H3.1 [K11253]
  100981824: histone H4 [K11254]
  H4C2 (100992212): histone H4 [K11254]
  103783476: histone H4 [K11254]
  112438809: histone H4 [K11254]
  112440134: histone H4 [K11254]
  H4C15 (117975185): histone H4 [K11254]

Name of this pathway: Systemic lupus erythematosus - Pan paniscus (bonobo)
KEGG pathway pps05322
Class: Human Diseases > Immune disease

Systemic lupus erythematosus (SLE) is a prototypic autoimmune disease characterised by the production of IgG autoantibodies that are specific for self-antigens, such as DNA, nuclear proteins and certain cytoplasmic components, in association with a diverse array of clinical manifestations. The primary pathological findings in patients with SLE are those of inflammation, vasculitis, immune complex deposition, and vasculopathy. Immune complexes comprising autoantibody and self-antigen is deposited particulary in the renal glomeruli and mediate a systemic inflammatory response by activating complement or via Fc{gamma}R-mediated neutrophil and macrophage activation. Activation of complement (C5) leads to injury both through formation of the membrane attack complex (C5b-9) or by generation of the anaphylatoxin and cell activator C5a. Neutrophils and macrophages cause tissue injury by the release of oxidants and proteases.
